MapMan bin: Protein modification > phosphorylation > protein aspartate phosphatase superfamily > FCP phosphatase families > subcluster I phosphatase
Species: Marchantia polymorpha
Database: MapMan bin assignment (MapMan store resource 538)
Identifier: 18.4.26.1.7
Parent bin: Protein modification > phosphorylation > protein aspartate phosphatase superfamily > FCP phosphatase families

Genes assigned to this bin (1):
- mapoly0035s0128
